# Protein translocation > peroxisome

Organism: Calamus simplicifolius
Source: MapMan bin assignment (PLAZA 5.0)

Protein translocation > peroxisome > importomer translocation system (19):
CALSI_Maker00002908, CALSI_Maker00006240, CALSI_Maker00007094, CALSI_Maker00012788, CALSI_Maker00014934, CALSI_Maker00019250, CALSI_Maker00026539, CALSI_Maker00027063, CALSI_Maker00030876, CALSI_Maker00032604, CALSI_Maker00034605, CALSI_Maker00035202, CALSI_Maker00035422, CALSI_Maker00035707, CALSI_Maker00038902, CALSI_Maker00039124, CALSI_Maker00040641, CALSI_Maker00044312, CALSI_Maker00045158

Protein translocation > peroxisome > PEX19 insertion system (8):
CALSI_Maker00008055 CALSI_Maker00011824 CALSI_Maker00013998 CALSI_Maker00020272 CALSI_Maker00024957 CALSI_Maker00026399 CALSI_Maker00042533 CALSI_Maker00042544

Identifier: 23.4
Parent bin: Protein translocation
Child terms with annotated genes: Protein translocation > peroxisome > importomer translocation system (19); Protein translocation > peroxisome > PEX19 insertion system (8)
